Metabolic network seed_Seed93061_3 of Staphylococcus aureus (strain NCTC 8325 / PS 47): one group of reactions.

- 2,3,4,5-Tetrahydrodipicolinate:NADP+ oxidoreductase (rxn02929): NADP(+) + (S)-2,3,4,5-tetrahydrodipicolinate <=> NADPH + H(+) + (S)-2,3-dihydrodipicolinate [cytoplasm]. Genes: peg.1316
- 2'-Deoxyadenosine 5'-diphosphate:oxidized-thioredoxin 2'-oxidoreductase (rxn05231): ADP + Thioredoxin => trdox + dADP + H2O [cytoplasm]. Genes: peg.714 and peg.715 and peg.716
- 2'-Deoxyguanosine 5'-diphosphate:oxidized-thioredoxin 2'-oxidoreductase (rxn05233): GDP + Thioredoxin => dGDP + trdox + H2O [cytoplasm]. Genes: peg.714 and peg.715 and peg.716
- 2'-Deoxycytidine diphosphate:oxidized-thioredoxin 2'-oxidoreductase (rxn06076): CDP + Thioredoxin => dCDP + trdox + H2O [cytoplasm]. Genes: peg.714 and peg.715 and peg.716
- 2'-Deoxyuridine 5'-diphosphate:oxidized-thioredoxin 2'-oxidoreductase (rxn06075): UDP + Thioredoxin => dUDP + trdox + H2O [cytoplasm]. Genes: peg.714 and peg.715 and peg.716
- 2'-Deoxyadenosine 5'-triphosphate:oxydized-thioredoxin 2'-oxidoreductase (rxn05232): ATP + Thioredoxin => dATP + trdox + H2O [cytoplasm]. Genes: peg.2786
- 2'-Deoxyguanosine 5'-triphosphate:oxydized-thioredoxin 2'-oxidoreductase (rxn05234): GTP + Thioredoxin => dGTP + trdox + H2O [cytoplasm]. Genes: peg.2786
- 2'-Deoxyuridine 5'-triphosphate:oxydized-thioredoxin 2'-oxidoreductase (rxn05235): CTP + Thioredoxin => dCTP + trdox + H2O [cytoplasm]. Genes: peg.2786
- 2'-Deoxyuridine 5'-triphosphate:oxydized-thioredoxin 2'-oxidoreductase (rxn05236): UTP + Thioredoxin => dUTP + trdox + H2O [cytoplasm]. Genes: peg.2786
- Formate:NAD+ oxidoreductase (rxn00371): NAD(+) + formate => NADH + CO2 [cytoplasm]. Genes: peg.154 or peg.2436 or peg.2404

Group: Oxidoreductases: acting on CH or CH2 groups (EC 1.17)
